Organism: Brassica oleracea
Source: MapMan bin assignment (PLAZA 5.0)

Genes assigned to this bin (4):
BolC3t17074H, BolC1t04808H, BolC6t35877H, BolC6t36585H

MapMan bin: Protein modification > phosphorylation > TKL protein kinase superfamily > receptor-like protein kinase (RLCK-XV)
Identifier: 18.4.1.44
Parent bin: Protein modification > phosphorylation > TKL protein kinase superfamily
